Organism: Triticum aestivum
Source: MapMan bin assignment (PLAZA 5.0)

Cysteine desulfurase component NFS2 (2):
LOC123096499, LOC123091543

Component (3):
LOC123103389, LOC123111590, LOC123120948

Cysteine desulfurase activator component (3):
LOC123102809 LOC123110905 LOC123120013

MapMan bin: Coenzyme metabolism > iron-sulfur cluster assembly machinery > plastidial SUF system > assembly phase > SUF-SE sulfur transfer complex
Identifier: 7.11.1.1.2
Parent bin: Coenzyme metabolism > iron-sulfur cluster assembly machinery > plastidial SUF system > assembly phase
Child terms with annotated genes: Coenzyme metabolism > iron-sulfur cluster assembly machinery > plastidial SUF system > assembly phase > SUF-SE sulfur transfer complex > cysteine desulfurase component NFS2 (2); Coenzyme metabolism > iron-sulfur cluster assembly machinery > plastidial SUF system > assembly phase > SUF-SE sulfur transfer complex > component SUF-E1 (3); Coenzyme metabolism > iron-sulfur cluster assembly machinery > plastidial SUF system > assembly phase > SUF-SE sulfur transfer complex > cysteine desulfurase activator component SUF-E2/3 (3)
